Amino acid metabolism > degradation > branched-chain amino acid > valine > 3-hydroxyisobutyrate dehydrogenase
Trochodendron aralioides, MapMan bin assignment (PLAZA 5.0)

Identifier: 4.2.7.6.1
Parent bin: Amino acid metabolism > degradation > branched-chain amino acid > valine

Genes assigned to this bin (1):
- TAR627G0015
